Clusters of the STRING functional association network
Organism: Microstroma glucosiphilum

GMP biosynthesis, and NADH pyrophosphatase activity: BCV69DRAFT_285408, BCV69DRAFT_281241, BCV69DRAFT_281397, BCV69DRAFT_279977, BCV69DRAFT_281049
IMP metabolic process, and One carbon pool by folate: BCV69DRAFT_300564, BCV69DRAFT_284123, BCV69DRAFT_284629, BCV69DRAFT_283408, BCV69DRAFT_283111, BCV69DRAFT_249565, BCV69DRAFT_283827, BCV69DRAFT_283293, BCV69DRAFT_282781, BCV69DRAFT_281752, BCV69DRAFT_282240, BCV69DRAFT_289265, BCV69DRAFT_268004, BCV69DRAFT_266573, BCV69DRAFT_280843, BCV69DRAFT_280247, BCV69DRAFT_280676, BCV69DRAFT_281713, BCV69DRAFT_292137, BCV69DRAFT_280611, BCV69DRAFT_255130, BCV69DRAFT_296441
IMP metabolic process, and Protein maturation by nickel ion transfer: BCV69DRAFT_300564, BCV69DRAFT_284123, BCV69DRAFT_284629, BCV69DRAFT_282781, BCV69DRAFT_282240, BCV69DRAFT_268004, BCV69DRAFT_266573, BCV69DRAFT_280676, BCV69DRAFT_281713, BCV69DRAFT_292137, BCV69DRAFT_255130
De novo IMP biosynthetic process: BCV69DRAFT_284123, BCV69DRAFT_282240, BCV69DRAFT_266573, BCV69DRAFT_292137, BCV69DRAFT_255130
One carbon pool by folate: BCV69DRAFT_283408, BCV69DRAFT_283111, BCV69DRAFT_249565, BCV69DRAFT_283827, BCV69DRAFT_283293, BCV69DRAFT_281752, BCV69DRAFT_289265, BCV69DRAFT_280843, BCV69DRAFT_280247, BCV69DRAFT_280611, BCV69DRAFT_296441
Glycine catabolic process, and Methylenetetrahydrofolate dehydrogenase (NADP+) activity: BCV69DRAFT_283408, BCV69DRAFT_283293, BCV69DRAFT_281752, BCV69DRAFT_280247, BCV69DRAFT_296441
Interconversion of nucleotide di- and triphosphates, and UMP salvage: BCV69DRAFT_295629, BCV69DRAFT_285254, BCV69DRAFT_284601, BCV69DRAFT_284955, BCV69DRAFT_284424, BCV69DRAFT_283678, BCV69DRAFT_284089, BCV69DRAFT_299519, BCV69DRAFT_270149, BCV69DRAFT_283083, ADK1, BCV69DRAFT_282054, BCV69DRAFT_281689, BCV69DRAFT_281231, BCV69DRAFT_268462, BCV69DRAFT_257478, BCV69DRAFT_266230, BCV69DRAFT_255950, BCV69DRAFT_102226, BCV69DRAFT_292372, BCV69DRAFT_295857, BCV69DRAFT_310799
Pyrimidine ribonucleotide metabolic process, and Adenylate kinase activity: BCV69DRAFT_285254, BCV69DRAFT_284601, BCV69DRAFT_283678, BCV69DRAFT_284089, BCV69DRAFT_270149, BCV69DRAFT_283083, ADK1, BCV69DRAFT_281231, BCV69DRAFT_257478, BCV69DRAFT_255950, BCV69DRAFT_102226, BCV69DRAFT_292372, BCV69DRAFT_295857
UMP salvage, and UDP metabolic process: BCV69DRAFT_285254, BCV69DRAFT_284601, BCV69DRAFT_281231, BCV69DRAFT_257478, BCV69DRAFT_255950
2-deoxyribonucleotide biosynthetic process: BCV69DRAFT_295629, BCV69DRAFT_284955, BCV69DRAFT_284424, BCV69DRAFT_299519, BCV69DRAFT_266230
Mixed, incl. Endoplasmic reticulum exit site, and Sedolisin domain: BCV69DRAFT_301531, BCV69DRAFT_314558, BCV69DRAFT_274242, BCV69DRAFT_284845, BCV69DRAFT_251248, BCV69DRAFT_45514, BCV69DRAFT_300962, BCV69DRAFT_251608, BCV69DRAFT_277838, BCV69DRAFT_312889, BCV69DRAFT_287071, BCV69DRAFT_282031, BCV69DRAFT_249556, BCV69DRAFT_282399, BCV69DRAFT_312454, BCV69DRAFT_258232, BCV69DRAFT_281644, BCV69DRAFT_281736, BCV69DRAFT_281517, BCV69DRAFT_177984, BCV69DRAFT_277131, BCV69DRAFT_1374, BCV69DRAFT_13588, BCV69DRAFT_281910, BCV69DRAFT_305868
Riboflavin metabolic process, and Folic acid-containing compound biosynthetic process: BCV69DRAFT_285356, BCV69DRAFT_285466, BCV69DRAFT_285673, BCV69DRAFT_273355, BCV69DRAFT_283653, BCV69DRAFT_299593, BCV69DRAFT_284612, BCV69DRAFT_298733, BCV69DRAFT_282184, BCV69DRAFT_247938, BCV69DRAFT_160208, BCV69DRAFT_283475, BCV69DRAFT_160233, BCV69DRAFT_161974, BCV69DRAFT_281325, BCV69DRAFT_280513, BCV69DRAFT_279634, BCV69DRAFT_279696, BCV69DRAFT_268371, BCV69DRAFT_305660
Riboflavin metabolic process, and Folic acid-containing compound biosynthetic process: BCV69DRAFT_285356, BCV69DRAFT_285673, BCV69DRAFT_273355, BCV69DRAFT_283653, BCV69DRAFT_299593, BCV69DRAFT_284612, BCV69DRAFT_282184, BCV69DRAFT_247938, BCV69DRAFT_160233, BCV69DRAFT_281325, BCV69DRAFT_280513, BCV69DRAFT_279634, BCV69DRAFT_305660
Riboflavin metabolic process: BCV69DRAFT_285673, BCV69DRAFT_284612, BCV69DRAFT_282184, BCV69DRAFT_247938, BCV69DRAFT_280513, BCV69DRAFT_305660
Folic acid-containing compound biosynthetic process: BCV69DRAFT_285356, BCV69DRAFT_273355, BCV69DRAFT_283653, BCV69DRAFT_299593, BCV69DRAFT_281325
Pantothenate metabolic process, and Coenzyme A biosynthetic process: BCV69DRAFT_298733, BCV69DRAFT_160208, BCV69DRAFT_161974, BCV69DRAFT_279696, BCV69DRAFT_268371
Mixed, incl. Endoplasmic reticulum exit site, and DDHD domain: BCV69DRAFT_301531, BCV69DRAFT_314558, BCV69DRAFT_274242, BCV69DRAFT_284845, BCV69DRAFT_251248, BCV69DRAFT_45514, BCV69DRAFT_300962, BCV69DRAFT_251608, BCV69DRAFT_312889, BCV69DRAFT_282031, BCV69DRAFT_249556, BCV69DRAFT_282399, BCV69DRAFT_312454, BCV69DRAFT_258232, BCV69DRAFT_281644, BCV69DRAFT_281736, BCV69DRAFT_277131, BCV69DRAFT_1374, BCV69DRAFT_281910, BCV69DRAFT_305868
Mixed, incl. Depyrimidination, and Formaldehyde metabolic process: BCV69DRAFT_48765, BCV69DRAFT_35809, BCV69DRAFT_283005, BCV69DRAFT_284870, BCV69DRAFT_282411, BCV69DRAFT_278028, BCV69DRAFT_296776, BCV69DRAFT_310328, BCV69DRAFT_280813, BCV69DRAFT_280594, BCV69DRAFT_309531, BCV69DRAFT_280074
Adenosine to inosine editing, and Depyrimidination: BCV69DRAFT_35809, BCV69DRAFT_283005, BCV69DRAFT_296776, BCV69DRAFT_310328, BCV69DRAFT_280594
Nicotinate and nicotinamide metabolism, and SNARE associated Golgi protein: BCV69DRAFT_274734, BCV69DRAFT_89475, BCV69DRAFT_285176, BCV69DRAFT_284561, BCV69DRAFT_284289, BCV69DRAFT_300572, BCV69DRAFT_313353, BCV69DRAFT_288512, BCV69DRAFT_283817, BCV69DRAFT_312804, BCV69DRAFT_260602, BCV69DRAFT_284726, BCV69DRAFT_242653, BCV69DRAFT_248149, BCV69DRAFT_270292, BCV69DRAFT_282802, BCV69DRAFT_247773, BCV69DRAFT_282287, BCV69DRAFT_282356, BCV69DRAFT_268129, BCV69DRAFT_289993, BCV69DRAFT_289828, BCV69DRAFT_163248, BCV69DRAFT_169746, BCV69DRAFT_161209, BCV69DRAFT_280415, BCV69DRAFT_296788, BCV69DRAFT_310996, BCV69DRAFT_280186, BCV69DRAFT_279665, BCV69DRAFT_280319, BCV69DRAFT_100736
Nicotinate and nicotinamide metabolism, and Carbon-nitrogen hydrolase: BCV69DRAFT_274734, BCV69DRAFT_89475, BCV69DRAFT_284561, BCV69DRAFT_284289, BCV69DRAFT_300572, BCV69DRAFT_283817, BCV69DRAFT_312804, BCV69DRAFT_284726, BCV69DRAFT_248149, BCV69DRAFT_270292, BCV69DRAFT_247773, BCV69DRAFT_282287, BCV69DRAFT_282356, BCV69DRAFT_268129, BCV69DRAFT_289993, BCV69DRAFT_289828, BCV69DRAFT_169746, BCV69DRAFT_161209, BCV69DRAFT_280415, BCV69DRAFT_296788, BCV69DRAFT_310996, BCV69DRAFT_279665, BCV69DRAFT_280319, BCV69DRAFT_100736
Nicotinate and nicotinamide metabolism: BCV69DRAFT_284561, BCV69DRAFT_300572, BCV69DRAFT_312804, BCV69DRAFT_284726, BCV69DRAFT_248149, BCV69DRAFT_247773, BCV69DRAFT_282287, BCV69DRAFT_268129, BCV69DRAFT_289993, BCV69DRAFT_289828, BCV69DRAFT_169746, BCV69DRAFT_161209, BCV69DRAFT_280415, BCV69DRAFT_296788, BCV69DRAFT_310996
Sir2 family, and NAD synthase: BCV69DRAFT_312804, BCV69DRAFT_248149, BCV69DRAFT_247773, BCV69DRAFT_268129, BCV69DRAFT_296788
Nicotinate phosphoribosyltransferase-like, C-terminal, and NUDIX hydrolase, conserved site: BCV69DRAFT_284561, BCV69DRAFT_284726, BCV69DRAFT_289993, BCV69DRAFT_169746, BCV69DRAFT_161209, BCV69DRAFT_280415
Endoplasmic reticulum exit site, and DDHD domain: BCV69DRAFT_301531, BCV69DRAFT_274242, BCV69DRAFT_284845, BCV69DRAFT_251248, BCV69DRAFT_45514, BCV69DRAFT_312889, BCV69DRAFT_282031, BCV69DRAFT_249556, BCV69DRAFT_312454, BCV69DRAFT_258232, BCV69DRAFT_281644, BCV69DRAFT_281736, BCV69DRAFT_277131, BCV69DRAFT_281910, BCV69DRAFT_305868
Mixed, incl. Isochorismatase-like, and RutC-like superfamily: BCV69DRAFT_274734, BCV69DRAFT_283817, BCV69DRAFT_279665, BCV69DRAFT_280319, BCV69DRAFT_100736
Mixed, incl. NADH kinase activity, and Urea active transporter: BCV69DRAFT_285176, BCV69DRAFT_288512, BCV69DRAFT_260602, BCV69DRAFT_242653, BCV69DRAFT_282802, BCV69DRAFT_163248, BCV69DRAFT_280186
Glutathione metabolism, and Detoxification of Reactive Oxygen Species: BCV69DRAFT_301645, BCV69DRAFT_285492, BCV69DRAFT_314619, BCV69DRAFT_285286, BCV69DRAFT_285620, BCV69DRAFT_285372, BCV69DRAFT_284645, BCV69DRAFT_300820, BCV69DRAFT_284016, BCV69DRAFT_251133, BCV69DRAFT_261426, BCV69DRAFT_284597, BCV69DRAFT_284155, BCV69DRAFT_284180, BCV69DRAFT_284312, BCV69DRAFT_283893, BCV69DRAFT_288129, BCV69DRAFT_284440, BCV69DRAFT_208729, BCV69DRAFT_271605, BCV69DRAFT_249618, BCV69DRAFT_283269, BCV69DRAFT_282409, BCV69DRAFT_282395, BCV69DRAFT_282035, BCV69DRAFT_282976, BCV69DRAFT_235936, BCV69DRAFT_282343, BCV69DRAFT_283510, BCV69DRAFT_281291, BCV69DRAFT_246472, BCV69DRAFT_240044, BCV69DRAFT_292127, BCV69DRAFT_280254, BCV69DRAFT_310248, BCV69DRAFT_280273, BCV69DRAFT_145616, BCV69DRAFT_280753, BCV69DRAFT_280446, BCV69DRAFT_111385, BCV69DRAFT_280746, BCV69DRAFT_279644, BCV69DRAFT_306406, BCV69DRAFT_369, BCV69DRAFT_285865, BCV69DRAFT_281064
Glutathione metabolism, and Detoxification of Reactive Oxygen Species: BCV69DRAFT_301645, BCV69DRAFT_285492, BCV69DRAFT_314619, BCV69DRAFT_285286, BCV69DRAFT_285620, BCV69DRAFT_285372, BCV69DRAFT_284645, BCV69DRAFT_284016, BCV69DRAFT_251133, BCV69DRAFT_261426, BCV69DRAFT_284597, BCV69DRAFT_284155, BCV69DRAFT_284180, BCV69DRAFT_284312, BCV69DRAFT_283893, BCV69DRAFT_288129, BCV69DRAFT_284440, BCV69DRAFT_208729, BCV69DRAFT_271605, BCV69DRAFT_249618, BCV69DRAFT_283269, BCV69DRAFT_282409, BCV69DRAFT_282395, BCV69DRAFT_282035, BCV69DRAFT_282976, BCV69DRAFT_282343, BCV69DRAFT_281291, BCV69DRAFT_246472, BCV69DRAFT_292127, BCV69DRAFT_310248, BCV69DRAFT_145616, BCV69DRAFT_280753, BCV69DRAFT_280446, BCV69DRAFT_111385, BCV69DRAFT_280746, BCV69DRAFT_279644, BCV69DRAFT_306406, BCV69DRAFT_369, BCV69DRAFT_285865, BCV69DRAFT_281064
Glutathione S-transferase, N-terminal, and Detoxification of Reactive Oxygen Species: BCV69DRAFT_301645, BCV69DRAFT_314619, BCV69DRAFT_285372, BCV69DRAFT_284645, BCV69DRAFT_284016, BCV69DRAFT_251133, BCV69DRAFT_261426, BCV69DRAFT_284597, BCV69DRAFT_284155, BCV69DRAFT_284312, BCV69DRAFT_283893, BCV69DRAFT_288129, BCV69DRAFT_208729, BCV69DRAFT_249618, BCV69DRAFT_283269, BCV69DRAFT_282409, BCV69DRAFT_282395, BCV69DRAFT_282343, BCV69DRAFT_281291, BCV69DRAFT_292127, BCV69DRAFT_280753, BCV69DRAFT_111385, BCV69DRAFT_279644, BCV69DRAFT_369, BCV69DRAFT_285865, BCV69DRAFT_281064
Glutathione transferase family, and Glutathione transferase activity: BCV69DRAFT_301645, BCV69DRAFT_314619, BCV69DRAFT_285372, BCV69DRAFT_251133, BCV69DRAFT_261426, BCV69DRAFT_284597, BCV69DRAFT_284155, BCV69DRAFT_284312, BCV69DRAFT_283893, BCV69DRAFT_288129, BCV69DRAFT_283269, BCV69DRAFT_282409, BCV69DRAFT_282395, BCV69DRAFT_282343, BCV69DRAFT_292127
Glutathione transferase activity, and Icosanoid metabolic process: BCV69DRAFT_301645, BCV69DRAFT_314619, BCV69DRAFT_285372, BCV69DRAFT_251133, BCV69DRAFT_261426, BCV69DRAFT_284597, BCV69DRAFT_288129, BCV69DRAFT_282409, BCV69DRAFT_282343, BCV69DRAFT_292127
Protein-disulfide reductase (NAD(P)) activity, and Glutathione transferase family: BCV69DRAFT_314619, BCV69DRAFT_285372, BCV69DRAFT_261426, BCV69DRAFT_282343, BCV69DRAFT_292127
Endoplasmic reticulum exit site, and Regulation of COPII vesicle coating: BCV69DRAFT_301531, BCV69DRAFT_274242, BCV69DRAFT_282031, BCV69DRAFT_249556, BCV69DRAFT_312454, BCV69DRAFT_258232, BCV69DRAFT_281644, BCV69DRAFT_281736, BCV69DRAFT_277131, BCV69DRAFT_305868
Detoxification of Reactive Oxygen Species, and DJ-1/PfpI: BCV69DRAFT_284016, BCV69DRAFT_249618, BCV69DRAFT_280753, BCV69DRAFT_111385, BCV69DRAFT_279644, BCV69DRAFT_369, BCV69DRAFT_285865, BCV69DRAFT_281064
COPII vesicle coat: BCV69DRAFT_301531, BCV69DRAFT_249556, BCV69DRAFT_258232, BCV69DRAFT_277131, BCV69DRAFT_305868
Glutathione synthesis and recycling, and Aminopeptidase N-like , N-terminal domain: BCV69DRAFT_285286, BCV69DRAFT_284180, BCV69DRAFT_271605, BCV69DRAFT_282035, BCV69DRAFT_282976, BCV69DRAFT_246472, BCV69DRAFT_310248, BCV69DRAFT_145616, BCV69DRAFT_280446, BCV69DRAFT_280746
Gamma-glutamyltranspeptidase, and Macro domain-like: BCV69DRAFT_282035, BCV69DRAFT_246472, BCV69DRAFT_145616, BCV69DRAFT_280446, BCV69DRAFT_280746
Carnitine synthesis, and Thioredoxin: BCV69DRAFT_300820, BCV69DRAFT_235936, BCV69DRAFT_283510, BCV69DRAFT_240044, BCV69DRAFT_280254, BCV69DRAFT_280273
Mixed, incl. Tryptophan catabolism, and Alpha/beta hydrolase fold-3: BCV69DRAFT_285334, BCV69DRAFT_285509, BCV69DRAFT_314966, BCV69DRAFT_253637, BCV69DRAFT_284744, BCV69DRAFT_284681, BCV69DRAFT_273015, BCV69DRAFT_77529, BCV69DRAFT_284739, BCV69DRAFT_294881, BCV69DRAFT_251969, BCV69DRAFT_272179, BCV69DRAFT_272654, BCV69DRAFT_293972, BCV69DRAFT_312808, BCV69DRAFT_199690, BCV69DRAFT_259059, BCV69DRAFT_283558, BCV69DRAFT_242237, BCV69DRAFT_282415, BCV69DRAFT_298565, BCV69DRAFT_312189, BCV69DRAFT_282406, BCV69DRAFT_281726, BCV69DRAFT_293123, BCV69DRAFT_293149, BCV69DRAFT_283810, BCV69DRAFT_297438, BCV69DRAFT_298059, BCV69DRAFT_247240, BCV69DRAFT_246233, BNA5, BCV69DRAFT_282864, BCV69DRAFT_245422, BCV69DRAFT_297771, BCV69DRAFT_296072, BCV69DRAFT_8940, BCV69DRAFT_241734, BNA4, BCV69DRAFT_3149, BCV69DRAFT_286048, BCV69DRAFT_241380
